Roseitalea-porphyridii (paromita98/RECONSTRUCTION-OF-GENOME-SCALE-METABOLIC-MODEL): 3-chlorotoluene degradation I
Organism: Roseitalea porphyridii
4 reactions.

reaction | equation | compartment | EC | gene rule | PMID
rxn04646 | H+ + O2 + NADH + Trichlorobenzene A => NAD + 3,4,6-Trichloro-cis-1,2-dihydroxycyclohexa-3,5-diene | cytosol | 1.14.12.26 | - | -
rxn04671 | H+ + O2 + NADH + Chlorobenzene => NAD + 3-Chloro-cis-1,2-dihydroxycyclohexa-3,5-diene | cytosol | 1.14.12.26 | - | -
RXN-9853 | H+ + O2 + NADH + 1,3-Dichlorobenzene => NAD + (1R,2S)-3,5-dichlorocyclohexa-3,5-diene-1,2-diol | cytosol | 1.14.12.26 | - | -
RXN-9878 | H+ + O2 + NADH + o-Dichlorobenzene => NAD + (1R,2S)-3,4-dichlorocyclohexa-3,5-diene-1,2-diol | cytosol | 1.14.12.26 | - | -